Organism: Thauera terpenica 58Eu. Proteins placed by automatic annotation (unreviewed entries).

Member: chorismate lyase (EC 4.1.3.40). Genes: ubiC (M622_00105, S9ZUK8)
  chorismate = 4-hydroxybenzoate + pyruvate [RHEA:16505]
Member: 4-hydroxybenzoate polyprenyltransferase (EC 2.5.1.39). Genes: ubiA (M622_00100, S9ZRG9)
  all-trans-octaprenyl diphosphate + 4-hydroxybenzoate = 4-hydroxy-3-(all-trans-octaprenyl)benzoate + diphosphate [RHEA:27782]
Member: 2-methoxy-6-polyprenyl-1,4-benzoquinol methylase (EC 2.1.1.201); demethylmenaquinone methyltransferase (EC 2.1.1.163). Genes: ubiE (M622_05860, S9ZLW7)
  a 2-methoxy-6-(all-trans-polyprenyl)benzene-1,4-diol + S-adenosyl-L-methionine = a 5-methoxy-2-methyl-3-(all-trans-polyprenyl)benzene-1,4-diol + S-adenosyl-L-homocysteine + H(+) [RHEA:28286]
  a 2-demethylmenaquinol + S-adenosyl-L-methionine = a menaquinol + S-adenosyl-L-homocysteine + H(+) [RHEA:42640]
Member: 4-hydroxy-3-polyprenylbenzoate decarboxylase (EC 4.1.1.98). Genes: ubiD (M622_00090, T0AWD7)
  a 4-hydroxy-3-(all-trans-polyprenyl)benzoate + H(+) = a 2-(all-trans-polyprenyl)phenol + CO2 [RHEA:41680]
Member: 3-demethylubiquinol 3-O-methyltransferase (EC 2.1.1.64); 2-polyprenyl-6-hydroxyphenol methylase (EC 2.1.1.222). Genes: ubiG (M622_09745, S9ZHX4)
  a 3-demethylubiquinol + S-adenosyl-L-methionine = a ubiquinol + S-adenosyl-L-homocysteine + H(+) [RHEA:44380]
  a 3-(all-trans-polyprenyl)benzene-1,2-diol + S-adenosyl-L-methionine = a 2-methoxy-6-(all-trans-polyprenyl)phenol + S-adenosyl-L-homocysteine + H(+) [RHEA:31411]
Member: 3-demethoxyubiquinol 3-hydroxylase (EC 1.14.99.60). Genes: coq7 (M622_12100, S9ZSG5)
  a 5-methoxy-2-methyl-3-(all-trans-polyprenyl)benzene-1,4-diol + AH2 + O2 = a 3-demethylubiquinol + A + H2O [RHEA:50908]
Other members. Genes: ubiJ (M622_05850, S9ZB57), ubiV (M622_00580, S9ZIS6), M622_15735 (S9ZLW2), ubiB (M622_00560, S9ZRQ4), ubiT (M622_00585, S9ZRQ8), ubiK (M622_01030, S9ZV09), M622_15100 (T0AS10), ubiU (M622_00575, T0AWN4)

Pathway: ubiquinone biosynthesis (cofactor biosynthesis) in Thauera terpenica 58Eu.
